Organism: Mimulus guttatus
Source: MguttatusCyc enzyme list, placed on PMN pathways by enzyme name (computationally predicted pathway/genome database)

Reaction steps:
1. queuine + a guanine34 in tRNA => a queuosine34 in tRNA + guanine (EC 2.4.2.64)
   enzyme: tRNA-guanine(34) transglycosylase, encoded by Migut.N03008, Migut.N02878, Migut.O00787

Genes (3): Migut.N03008, Migut.N02878, Migut.O00787

The pathway described above is: queuosine biosynthesis II (queuine salvage)

Identifier: PWY-8105
Pathway class: Queuosine Biosynthesis and Salvage
Evidence in the reference record: computational
